Protein lipoylation via endogenous pathway in Gopherus evgoodei

Class: Protein modification. Proteins placed by automatic annotation (unreviewed entries).

Sub-pathway: protein N(6)-(lipoyl)lysine from octanoyl-[acyl-carrier-protein]
Step 1 of 2: lipoyl(octanoyl) transferase (EC 2.3.1.181). Genes: LIPT2 (A0A8C4VN56)
  octanoyl-[ACP] + L-lysyl-[protein] = N(6)-octanoyl-L-lysyl-[protein] + holo-[ACP] + H(+) [RHEA:17665]
Step 2 of 2: lipoyl synthase (EC 2.8.1.8). Genes: LIAS (A0A8C4VVD2)
  [[Fe-S] cluster scaffold protein carrying a second [4Fe-4S](2+) cluster] + N(6)-octanoyl-L-lysyl-[protein] + 2 oxidized [2Fe-2S]-[ferredoxin] + 2 S-adenosyl-L-methionine + 4 H(+) = [[Fe-S] cluster scaffold protein] + N(6)-[(R)-dihydrolipoyl]-L-lysyl-[protein] + 4 Fe(3+) + 2 hydrogen sulfide + 2 5'-deoxyadenosine + 2 L-methionine + 2 reduced [2Fe-2S]-[ferredoxin] [RHEA:16585]
